Organism: Panicum hallii
Source: MapMan bin assignment (PLAZA 5.0)

Genes assigned to this bin (1):
- Pahal.7G156800

MapMan bin: RNA biosynthesis > RNA polymerase II-dependent transcription > transcription elongation > ELONGATOR transcription elongation complex > associated regulatory component DRL1
Identifier: 15.3.5.2.7
Parent bin: RNA biosynthesis > RNA polymerase II-dependent transcription > transcription elongation > ELONGATOR transcription elongation complex
